Organism: Aquidulcibacter paucihalophilus 19MK03-0.1R-21, genome GCA_030285985.1 (Alphaproteobacteria); 32 of 33 orthologous groups of one pathway present.

- RplA, Ribosomal protein L1 (COG0081): KB221_10465 (WIY68518.1, 229 aa)
- RplB, Ribosomal protein L2 (COG0090): KB221_11020 (WIY68619.1, 277 aa)
- RplC, Ribosomal protein L3 (COG0087): KB221_11035 (WIY68622.1, 253 aa)
- RplD, Ribosomal protein L4 (COG0088): KB221_11030 (WIY68621.1, 233 aa)
- RplE, Ribosomal protein L5 (COG0094): KB221_10975 (WIY68610.1, 186 aa)
- RplF, Ribosomal protein L6P/L9E (COG0097): KB221_10960 (WIY68607.1, 177 aa)
- RplI, Ribosomal protein L9 (COG0359): KB221_05800 (WIY70532.1, 194 aa)
- RplJ, Ribosomal protein L10 (COG0244): KB221_10575 (WIY68538.1, 171 aa)
- RplK, Ribosomal protein L11 (COG0080): KB221_10470 (WIY68519.1, 143 aa)
- RplL, Ribosomal protein L7/L12 (COG0222): KB221_10570 (WIY68537.1, 127 aa)
- RplM, Ribosomal protein L13 (COG0102): KB221_10135 (WIY68455.1, 158 aa)
- RplN, Ribosomal protein L14 (COG0093): KB221_10985 (WIY68612.1, 122 aa)
- RplP, Ribosomal protein L16/L10AE (COG0197): KB221_11000 (WIY68615.1, 147 aa)
- RplQ, Ribosomal protein L17 (COG0203): KB221_10905 (WIY68597.1, 139 aa)
- RplR, Ribosomal protein L18 (COG0256): KB221_10955 (WIY68606.1, 120 aa)
- RplS, Ribosomal protein L19 (COG0335): KB221_00475 (WIY69514.1, 142 aa)
- RplT, Ribosomal protein L20 (COG0292): KB221_02640 (WIY69928.1, 118 aa)
- RplU, Ribosomal protein L21 (COG0261): KB221_14520 (WIY69269.1, 176 aa)
- RplV, Ribosomal protein L22 (COG0091): KB221_11010 (WIY68617.1, 126 aa)
- RplW, Ribosomal protein L23 (COG0089): KB221_11025 (WIY68620.1, 101 aa)
- RplX, Ribosomal protein L24 (COG0198): KB221_10980 (WIY68611.1, 102 aa)
- RplY, Ribosomal protein L25 (general stress protein Ctc) (COG1825): KB221_12395 (WIY68876.1, 220 aa)
- RpmA, Ribosomal protein L27 (COG0211): KB221_14515 (WIY69268.1, 92 aa)
- RpmB, Ribosomal protein L28 (COG0227): KB221_13370 (WIY69057.1, 99 aa)
- RpmC, Ribosomal protein L29 (COG0255): KB221_10995 (WIY68614.1, 65 aa)
- RpmD, Ribosomal protein L30/L7E (COG1841): KB221_10945 (WIY68604.1, 65 aa)
- RpmE, Ribosomal protein L31 (COG0254): KB221_10170 (WIY68462.1, 74 aa)
- RpmF, Ribosomal protein L32 (COG0333): KB221_09470 (WIY68330.1, 60 aa)
- RpmG, Ribosomal protein L33 (COG0267): KB221_07755 (WIY68011.1, 55 aa)
- RpmH, Ribosomal protein L34 (COG0230): KB221_02960 (WIY69990.1, 44 aa)
- RpmI, Ribosomal protein L35 (COG0291): KB221_02645 (WIY69929.1, 65 aa)
- RpmJ, Ribosomal protein L36 (COG0257): KB221_10610 (WIY68544.1, 41 aa)
Not found in this genome: RplO (COG0200)

Pathway or system: Ribosome 50S subunit.
